Protein homeostasis > proteolysis > metallopeptidase activities > FtsH endopeptidase activities > FtsH plastidial protease complexes > component FtsH7/9
Allium sativum, MapMan bin assignment (PLAZA 5.0)

Identifier: 19.4.5.8.2.2
Parent bin: Protein homeostasis > proteolysis > metallopeptidase activities > FtsH endopeptidase activities > FtsH plastidial protease complexes

Genes assigned to this bin (1):
- Asa6G03849
